Pathway: Nicotinate and nicotinamide metabolism - Planctomyces sp. SH-PL62
KEGG pathway plh00760
Organism: Planctomyces sp. SH-PL62 (Prokaryotes > Bacteria > Planctomycetota > Planctomyces)
The steps and any description are KEGG's general ones. This genome's genes are matched to them by orthology.
Class: Metabolism > Metabolism of cofactors and vitamins

## NAD biosynthesis, aspartate => quinolinate => NAD (module M00115, complete in this genome)
1) L-Aspartate => Iminoaspartate. L-Aspartate + Oxygen <=> Iminoaspartate + Hydrogen peroxide (R00481, EC 1.4.3.16). Catalysed by L-aspartate oxidase: nadB_1 (VT85_09290).
2) Iminoaspartate => Quinolinate. Quinolinate + 2 H2O + Orthophosphate <=> Iminoaspartate + Glycerone phosphate (R04292, EC 2.5.1.72). Catalysed by quinolinate synthase: nadA (VT85_06195).
3) Quinolinate => Nicotinate D-ribonucleotide. Nicotinate D-ribonucleotide + Diphosphate + CO2 <=> Quinolinate + 5-Phospho-alpha-D-ribose 1-diphosphate (R03348, EC 2.4.2.19). Catalysed by nicotinate-nucleotide pyrophosphorylase (carboxylating): nadC (VT85_24480).
4) Nicotinate D-ribonucleotide <=> Deamino-NAD+. ATP + Nicotinate D-ribonucleotide <=> Diphosphate + Deamino-NAD+ (R03005, EC 2.7.7.18). Catalysed by nicotinate-nucleotide adenylyltransferase: nadD (VT85_00695).
5) Deamino-NAD+ => NAD+. ATP + Deamino-NAD+ + L-Glutamine + H2O <=> AMP + Diphosphate + NAD+ + L-Glutamate (R00257, EC 6.3.5.1). Catalysed by NAD+ synthase (glutamine-hydrolysing): nadE (VT85_24695).

## Further reactions
  Succinate semialdehyde => Succinate. Succinate semialdehyde + NAD+ + H2O <=> Succinate + NADH + H+ (R00713, EC 1.2.1.16). Catalysed by succinate-semialdehyde dehydrogenase / glutarate-semialdehyde dehydrogenase: davD (VT85_18175).
  Succinate semialdehyde => Succinate. Succinate semialdehyde + NADP+ + H2O <=> Succinate + NADPH + H+ (R00714, EC 1.2.1.16, 1.2.1.79). Catalysed by succinate-semialdehyde dehydrogenase / glutarate-semialdehyde dehydrogenase: davD.
  Nicotinate D-ribonucleotide <=> Nicotinate. Nicotinate D-ribonucleotide + Diphosphate + ADP + Orthophosphate <=> Nicotinate + 5-Phospho-alpha-D-ribose 1-diphosphate + ATP + H2O + H+ (R01724, EC 6.3.4.21). Catalysed by nicotinate phosphoribosyltransferase: pncB2 (VT85_02660).
  Nicotinate D-ribonucleotide => Nicotinate D-ribonucleoside. Nicotinate D-ribonucleotide + H2O <=> Nicotinate D-ribonucleoside + Orthophosphate (R03346, EC 3.1.3.5). Catalysed by 5'/3'-nucleotidase: surE_1 (VT85_09250), surE_2 (VT85_25360).
  Nicotinate D-ribonucleoside <=> Nicotinate. Nicotinate D-ribonucleoside + Orthophosphate <=> Nicotinate + alpha-D-Ribose 1-phosphate + H+ (R02295, EC 2.4.2.1). Catalysed by purine-nucleoside phosphorylase: punA_1 (VT85_03225), punA_2 (VT85_19535).
  Nicotinamide D-ribonucleotide <=> NAD+. ATP + Nicotinamide D-ribonucleotide <=> Diphosphate + NAD+ (R00137, EC 2.7.7.18). Catalysed by nicotinate-nucleotide adenylyltransferase: nadD.
  NAD+ => NADP+. ATP + NAD+ <=> ADP + NADP+ (R00104, EC 2.7.1.23). Catalysed by NAD+ kinase: ppnK (VT85_23300).
  NAD+ => Nicotinamide. NAD+ + Histone N6-acetyl-L-lysine + H2O <=> Nicotinamide + Histone-L-lysine + O-Acetyl-ADP-ribose + H+ (R10633, EC 2.3.1.286). Catalysed by NAD-dependent protein deacetylase/lipoamidase: cobB_1 (VT85_16565).
  NAD+ => Nicotinamide. NAD+ + Protein N6-acetyl-L-lysine + H2O <=> Nicotinamide + Protein lysine + O-Acetyl-ADP-ribose + H+ (R10634, EC 2.3.1.286). Catalysed by NAD-dependent protein deacetylase/lipoamidase: cobB_1.
  Nicotinamide D-ribonucleotide => Nicotinamide-beta-riboside. Nicotinamide D-ribonucleotide + H2O <=> Nicotinamide-beta-riboside + Orthophosphate (R02323, EC 3.1.3.5). Catalysed by 5'/3'-nucleotidase: surE_1, surE_2.
  Nicotinamide-beta-riboside <=> Nicotinamide. Nicotinamide-beta-riboside + Orthophosphate <=> Nicotinamide + alpha-D-Ribose 1-phosphate (R02294, EC 2.4.2.1). Catalysed by purine-nucleoside phosphorylase: punA_1, punA_2.

## Modules complete in this genome
  NAD biosynthesis, aspartate => quinolinate => NAD (M00115)
